A KEGG organism pathway
Organism: Pendulispora albinea (Prokaryotes > Bacteria > Myxococcota > Pendulispora)
Derived from the reference map by orthology, which does not show that the pathway is active here.
Only part of this genome's gene assignments is listed here.

Reaction sequence 1 (genes listed for only part of it)
1) L-Aspartate => 4-Phospho-L-aspartate. ATP + L-Aspartate <=> ADP + 4-Phospho-L-aspartate (R00480, EC 2.7.2.4). Catalysed by aspartate kinase: LZC94_04370.
2) 4-Phospho-L-aspartate => L-Aspartate 4-semialdehyde. Reaction R02291.
3) L-Aspartate 4-semialdehyde => (2S,4S)-4-Hydroxy-2,3,4,5-tetrahydrodipicolinate. Reaction R10147.
4) (2S,4S)-4-Hydroxy-2,3,4,5-tetrahydrodipicolinate => 2,3,4,5-Tetrahydrodipicolinate. 2,3,4,5-Tetrahydrodipicolinate + NAD+ + H2O <=> (2S,4S)-4-Hydroxy-2,3,4,5-tetrahydrodipicolinate + NADH + H+ (R04198, EC 1.17.1.8). Catalysed by 4-hydroxy-tetrahydrodipicolinate reductase: dapB (LZC94_38275), dapB (LZC94_47815). Alternatively: 2,3,4,5-Tetrahydrodipicolinate + NADP+ + H2O <=> (2S,4S)-4-Hydroxy-2,3,4,5-tetrahydrodipicolinate + NADPH + H+ (R04199, EC 1.17.1.8). Catalysed by 4-hydroxy-tetrahydrodipicolinate reductase: dapB.
5) 2,3,4,5-Tetrahydrodipicolinate => N-Succinyl-2-L-amino-6-oxoheptanedioate. Reaction R04365.
6) N-Succinyl-2-L-amino-6-oxoheptanedioate <=> N-Succinyl-LL-2,6-diaminoheptanedioate. Reaction R04475.
7) N-Succinyl-LL-2,6-diaminoheptanedioate => LL-2,6-Diaminoheptanedioate. N-Succinyl-LL-2,6-diaminoheptanedioate + H2O <=> Succinate + LL-2,6-Diaminoheptanedioate (R02734, EC 3.5.1.18). Catalysed by succinyl-diaminopimelate desuccinylase: dapE (LZC94_08435).
8) LL-2,6-Diaminoheptanedioate <=> meso-2,6-Diaminoheptanedioate (R02735, EC 5.1.1.7). Catalysed by diaminopimelate epimerase: dapF (LZC94_43355).
9) meso-2,6-Diaminoheptanedioate => L-Lysine. meso-2,6-Diaminoheptanedioate <=> L-Lysine + CO2 (R00451, EC 4.1.1.20). Catalysed by diaminopimelate decarboxylase: lysA (LZC94_34690).

Reaction sequence 2
1) L-2-Aminoadipate => LysW-gamma-L-alpha-aminoadipate. L-2-Aminoadipate + alpha-Aminoadipate carrier protein LysW + ATP <=> LysW-gamma-L-alpha-aminoadipate + ADP + Orthophosphate (R09775, EC 6.3.2.43). Catalysed by [lysine-biosynthesis-protein LysW]---L-2-aminoadipate ligase: lysX (LZC94_37065).
2) LysW-gamma-L-alpha-aminoadipate => LysW-gamma-L-alpha-aminoadipyl 6-phosphate. LysW-gamma-L-alpha-aminoadipate + ATP <=> LysW-gamma-L-alpha-aminoadipyl 6-phosphate + ADP (R09776, EC 2.7.2.17). Catalysed by [amino group carrier protein]-L-2-aminoadipate/L-glutamate 6-kinase: LZC94_37055.
3) LysW-gamma-L-alpha-aminoadipyl 6-phosphate => LysW-gamma-L-alpha-aminoadipate 6-semialdehyde. LysW-gamma-L-alpha-aminoadipyl 6-phosphate + NADPH + H+ <=> LysW-gamma-L-alpha-aminoadipate 6-semialdehyde + NADP+ + Orthophosphate (R09777, EC 1.2.1.103). Catalysed by [amino group carrier protein]-6-phospho-L-2-aminoadipate/5-phospho-L-glutamate reductase: argC (LZC94_26530), argC (LZC94_37060).
4) LysW-gamma-L-alpha-aminoadipate 6-semialdehyde => LysW-gamma-L-lysine. LysW-gamma-L-alpha-aminoadipate 6-semialdehyde + L-Glutamate <=> LysW-gamma-L-lysine + 2-Oxoglutarate (R09778, EC 2.6.1.118). Catalysed by [amino-group carrier protein]-gamma-(L-lysyl/L-ornithyl)-L-glutamate aminotransferase: LZC94_04800.
5) LysW-gamma-L-lysine => L-Lysine. LysW-gamma-L-lysine + H2O <=> L-Lysine + alpha-Aminoadipate carrier protein LysW (R09779, EC 3.5.1.130). Catalysed by [amino group carrier protein]-lysine/ornithine hydrolase: LZC94_37050.

This pathway is Lysine biosynthesis - Pendulispora albinea.
KEGG pathway palj00300
Class: Metabolism > Amino acid metabolism

Modules complete in this genome
  Lysine biosynthesis, mediated by LysW, 2-aminoadipate => lysine (M00031)
  Lysine biosynthesis, succinyl-DAP pathway, aspartate => lysine (M00016)
